One subsystem of AGORA2 Stenotrophomonas maltophilia ATCC 19867, a genome-scale metabolic model of Stenotrophomonas maltophilia ATCC 19867, version 2.01: 15 reactions and 17 genes.

1. Hexosaminidase, EC 3.2.1.52
   N,N-diacetylchitobiose + H2O <-> 2 N-acetyl-D-glucosamine  (cytosol)
   Genes: G370_RS0111100 [WP_019660660.1] or G370_RS0111100

2. N-Acetylglucosamine 2-Epimerase, EC 5.1.3.8
   N-acetyl-D-glucosamine <-> N-acetyl-D-mannosamine  (cytosol)
   Genes: G370_RS0115575 [WP_019661437.1]

3. N-Acetyl-D-mannosamine 6-phosphate hydrolase
   N-acetyl-D-mannosamine + phosphate <-> N-acetyl-D-mannosamine 6-phosphate(2-) + H2O  (cytosol)
   Genes: otsB [WP_010481547.1]

4. N-Acetylglucosamine Kinase, EC 2.7.1.59
   N-acetyl-D-glucosamine + ATP -> N-acetyl-D-glucosamine 6-phosphate(2-) + ADP + H+  (cytosol)
   Genes: G370_RS0111090 or G370_RS0115505

5. N-Acetylglucosamine-6-Phosphate Deacetylase, EC 3.5.1.25
   N-acetyl-D-glucosamine 6-phosphate(2-) + H2O -> Acetate + D-Glucosamine 6-phosphate  (cytosol)
   Genes: nagA [G370_RS0116755] or nagA [WP_019660654.1] or nagA [WP_019661629.1] or nagA [G370_RS0111070]

6. Glucosamine-6-Phosphate Deaminase, EC 3.5.99.6
   D-Glucosamine 6-phosphate + H2O -> D-Fructose 6-phosphate + Ammonium  (cytosol)
   Genes: G370_RS0111075

7. Glutamine-Fructose-6-Phosphate Transaminase, EC 2.6.1.16
   D-Fructose 6-phosphate + L-glutamine -> D-Glucosamine 6-phosphate + L-glutamate  (cytosol)
   Genes: 1279018.3.2108.peg

8. ATP:N-acetyl-D-glucosamine 1-phosphotransferase
   N-acetyl-D-glucosamine + ATP <-> N-Acetyl-D-glucosamine 1-phosphate + ADP + H+  (cytosol)
   Genes: G370_RS0104320 [WP_019659516.1] or G370_RS0104320

9. UDP-N-Acetylglucosamine Diphosphorylase, EC 2.7.7.23
   N-Acetyl-D-glucosamine 1-phosphate + H+ + UTP -> Diphosphate + UDP-N-acetyl-alpha-D-glucosamine(2-)  (cytosol)
   Genes: 1279018.3.2117_5_4.peg

10. UDP-N-Acetylglucosamine 4-Epimerase, EC 5.1.3.7
   UDP-N-acetyl-alpha-D-glucosamine(2-) <-> UDP-N-acetyl-D-galactosamine(2-)  (cytosol)
   Genes: G370_RS0111640 or WP_050563274.1 or galE [G370_RS0115195]

11. UDP-N-acetylglucosamine acyltransferase, EC 2.3.1.129
   (R)-3-Hydroxytetradecanoyl-[acyl-carrier protein] + UDP-N-acetyl-alpha-D-glucosamine(2-) <-> acyl carrier protein + UDP-3-O-(3-hydroxytetradecanoyl)-N-acetylglucosamine  (cytosol)
   Genes: lpxA [G370_RS0102180] or lpxA [WP_005415844.1]

12. UDP-N-acetylglucosamine 1-carboxyvinyltransferase (EC 2.5.1.7)
   Phosphoenolpyruvate + UDP-N-acetyl-alpha-D-glucosamine(2-) <-> phosphate + UDP-N-acetyl-3-O-(1-carboxyvinyl)-D-glucosamine  (cytosol)
   Genes: murA [G370_RS0103890] or murA [WP_019659444.1]

13. CDPglucose 4,6-hydro-lyase, EC 4.2.1.45
   CDPglucose -> CDP-4-dehydro-6-deoxy-D-glucose + H2O  (cytosol)
   Genes: hutU [WP_019660337.1] or hutU [G370_RS0109215]

14. UDPglucosamine 4-epimerase
   UDP-glucosamine <-> UDP-galactosamine  (cytosol)
   Genes: galE [G370_RS0115195] or WP_050563274.1 or G370_RS0111640

15. beta-1,4-N-acetylmannosaminyltransferase, EC 2.4.1.187
   UDP-N-acetyl-D-mannosamine + Undecaprenyl diphospho N-acetyl-glucosamine <-> N-Acetyl-beta-D-mannosaminyl-1,4-N-acetyl-D- glucosaminyldiphosphoundecaprenol + H+ + UDP  (cytosol)
   Genes: G370_RS0115235

Subsystem: Aminosugar metabolism